Organism: Capsella rubella. PlantSEED functional roles with their genes and reactions; genes were assigned by protein similarity to curated Arabidopsis enzymes.

Hexokinase (EC 2.7.1.1)
  genes: Carubv10013513m, Carubv10008936m, Carubv10006629m, Carubv10015630m
  ATP + beta-D-Glucose <=> ADP + H+ + beta-D-Glucose 6-phosphate
  ATP + MANNOSE <=> ADP + H+ + D-mannose-6-phosphate
  ATP + alpha-D-Galactose <=> ADP + H+ + D-Galactose 1-phosphate
  ATP + alpha-D-Glucose <=> ADP + H+ + alpha-D-Glucose 6-phosphate
  ATP + beta-D-Fructose <=> ADP + H+ + beta-D-Fructose 6-phosphate
1,4-alpha-glucan phosphorylase (EC 2.4.1.1)
  genes: Carubv10016634m, Carubv10019408m
  Phosphate => Glucose-1-phosphate
Phosphoglucomutase (EC 5.4.2.2)
  genes: Carubv10021333m, Carubv10008678m, Carubv10028132m
  Glucose-1-phosphate <=> alpha-D-Glucose 6-phosphate
Beta-amylase (EC 3.2.1.2)
  genes: Carubv10025996m, Carubv10026217m, Carubv10000631m, Carubv10006488m, Carubv10022771m, Carubv10022897m, Carubv10005077m, Carubv10000685m, Carubv10013332m
  H2O + CPD-13198 <=> Maltose + Amylopectin
  H2O => Maltose
  H2O => alpha-Maltose
  H2O + CPD-13198 <=> Maltose + Branched-Unphos-Amylopectin-Tails
Starch, water dikinase (EC 2.7.9.4)
  genes: Carubv10008131m
  H2O + ATP + Starch <=> Phosphate + AMP + 6-Phosphogluco-Amylopectins
Phosphoglucan, water dikinase (EC 2.7.9.5)
  genes: Carubv10006877m, Carubv10000070m
  H2O + ATP + 6-Phosphogluco-Amylopectins <=> Phosphate + AMP + 6-Phosphoglc-3-Phosphoglc-Amylopectins
4-alpha-glucanotransferase (amylomaltase) (EC 2.4.1.25)
  genes: Carubv10022587m, Carubv10026154m
  alpha-D-Glucose + Long-linear-glucans <=> 2 Short-glucans
  D-Glucose => Amylotriose
Alpha-amylase (EC 3.2.1.1)
  genes: Carubv10004897m, Carubv10019759m
  H2O + Long-linear-glucans <=> Short-glucans
  H2O + Starch <=> Large-branched-glucans
Starch debranching enzyme, pullulanase (EC 3.2.1.142)
  genes: Carubv10000153m
  H2O + Large-branched-glucans <=> Long-linear-glucans
Alpha-glucosidase (EC 3.2.1.20)
  genes: Carubv10015582m, Carubv10012876m
  H2O + alpha-Maltose <=> 2 alpha-D-Glucose
Phosphoglucan phosphatase DSP4/SEX4 (EC 3.1.3.-)
  genes: Carubv10017383m
  H2O + 6-Phosphogluco-Amylopectins <=> Phosphate + CPD-13198
Starch debranching enzyme, isoamylase (EC 3.2.1.68)
  genes: Carubv10024947m, Carubv10003443m
  H2O + Branched-Unphos-Amylopectin-Tails <=> Amylopectin + Linear-Malto-Oligosaccharides

PlantSEED subsystem: Starch degradation.
Class: Carbohydrates
MetaCyc pathways covered: starch degradation II